7,8-dihydroneopterin triphosphate biosynthesis in Monilinia vaccinii-corymbosi

Class: Cofactor biosynthesis. Proteins placed by automatic annotation (unreviewed entries).

Other members. Genes: DSL72_000733 (A0A8A3P3I6), DSL72_008269 (A0A8A3PK84)
